NAD biosynthesis in Labilithrix luteola DSM 27648

Genome GCF_001263205.1 (Myxococcota); 7 of 9 orthologous groups present.

- NadB, Aspartate oxidase (COG0029; EC 1.4.3.16): AKJ09_RS39745 (WP_146653043.1, 554 aa)
  L-aspartate + O2 = iminosuccinate + H2O2
- NadA, Quinolinate synthase (COG0379; EC 2.5.1.72): AKJ09_RS29310 (WP_240488626.1, 329 aa)
  iminosuccinate + dihydroxyacetone phosphate = quinolinate + phosphate + 2 H2O + H(+)
- NadC, Nicotinate-nucleotide pyrophosphorylase (COG0157; EC 2.4.2.19): AKJ09_RS28955 (WP_146651103.1, 282 aa)
  nicotinate beta-D-ribonucleotide + CO2 + diphosphate = quinolinate + 5-phospho-alpha-D-ribose 1-diphosphate + 2 H(+)
- PncB, Nicotinate phosphoribosyltransferase (COG1488; EC 6.3.4.21): AKJ09_RS22380 (WP_146649243.1, 439 aa)
  5-phospho-alpha-D-ribose 1-diphosphate + nicotinate + ATP + H2O = nicotinate beta-D-ribonucleotide + ADP + phosphate + diphosphate
- NadD, Nicotinate mononucleotide adenylyltransferase (COG1057; EC 2.7.7.18): AKJ09_RS12485 (WP_146647416.1, 189 aa)
  nicotinate beta-D-ribonucleotide + ATP + H(+) = deamido-NAD(+) + diphosphate
- NadE, NAD+ synthase (COG0171; EC 6.3.1.5): AKJ09_RS12720 (WP_146647462.1, 634 aa), AKJ09_RS21815 (WP_146649141.1, 347 aa)
  deamido-NAD(+) + NH4(+) + ATP = AMP + diphosphate + NAD(+) + H(+)
- PncC, Nicotinamide mononucleotide deamidase (COG1546; EC 3.5.1.42): AKJ09_RS15870 (WP_146648045.1, 419 aa)
  beta-nicotinamide D-ribonucleotide + H2O = nicotinate beta-D-ribonucleotide + NH4(+)
Not found in this genome: NadR (COG1056), NadR3 (COG3172)
